Organism: Hydrogenophaga aromaticivorans. Proteins placed by automatic annotation (unreviewed entries).

Member: phosphatidylglycerol--prolipoprotein diacylglyceryl transferase (EC 2.5.1.145). Genes: lgt (F3K02_08625, A0A7Y8KWS1)
  L-cysteinyl-[prolipoprotein] + a 1,2-diacyl-sn-glycero-3-phospho-(1'-sn-glycerol) = an S-1,2-diacyl-sn-glyceryl-L-cysteinyl-[prolipoprotein] + sn-glycerol 1-phosphate + H(+) [RHEA:56712]

Pathway: lipoprotein biosynthesis (diacylglyceryl transfer) (protein modification) in Hydrogenophaga aromaticivorans.
